(R)-mevalonate biosynthesis in Arachis hypogaea

Class: Metabolic intermediate biosynthesis. Proteins placed by automatic annotation (unreviewed entries).

Sub-pathway: (R)-mevalonate from acetyl-CoA
Step 2 of 3: hydroxymethylglutaryl-CoA synthase (EC 2.3.3.10). Genes: Ahy_B05g074107 (A0A444YXX3), Ahy_B05g079165 (A0A444Z990), Ahy_B01g054069 (A0A445AT79), Ahy_A05g022076 (A0A445CZJ6), Ahy_A01g002573 (A0A445ERA9)
  acetoacetyl-CoA + acetyl-CoA + H2O = (3S)-3-hydroxy-3-methylglutaryl-CoA + CoA + H(+) [RHEA:10188]
Step 3 of 3: hydroxymethylglutaryl-CoA reductase (NADPH) (EC 1.1.1.34). Genes: Ahy_Scaffold1g107239 (A0A444WV38), Ahy_B10g100343 (A0A444WW78), Ahy_B07g088362 (A0A444YEB0), Ahy_A07g031576 (A0A445C4E1), Ahy_A01g003819 (A0A445EUF6)
  (R)-mevalonate + 2 NADP(+) + CoA = (3S)-3-hydroxy-3-methylglutaryl-CoA + 2 NADPH + 2 H(+) [RHEA:15989]
